# Fatty acid degradation - Kluyvera sp. CRP
KEGG pathway klu00071
Organism: Kluyvera sp. CRP (Prokaryotes > Bacteria > Enterobacteria > Kluyvera)
Genes are placed on KEGG's reference pathway by orthology. The organism may not use every step.
Class: Metabolism > Lipid metabolism

[beta-Oxidation (module M00087, complete in this genome)]
(1) Palmitoyl-CoA => trans-Hexadec-2-enoyl-CoA. Palmitoyl-CoA + FAD <=> trans-Hexadec-2-enoyl-CoA + FADH2 (R01279, EC 1.3.99.-). Catalysed by acyl-CoA dehydrogenase: fadE (K7B04_00280).
(2) trans-Hexadec-2-enoyl-CoA <=> (S)-3-Hydroxyhexadecanoyl-CoA. (S)-3-Hydroxyhexadecanoyl-CoA <=> trans-Hexadec-2-enoyl-CoA + H2O (R04738, EC 4.2.1.17). Catalysed by enoyl-CoA hydratase: K7B04_17180; 3-hydroxyacyl-CoA dehydrogenase / enoyl-CoA hydratase / 3-hydroxybutyryl-CoA epimerase: fadJ (K7B04_22405); 3-hydroxyacyl-CoA dehydrogenase / enoyl-CoA hydratase / 3-hydroxybutyryl-CoA epimerase / enoyl-CoA isomerase: fadB (K7B04_03780).
(3) (S)-3-Hydroxyhexadecanoyl-CoA <=> 3-Oxopalmitoyl-CoA. (S)-3-Hydroxyhexadecanoyl-CoA + NAD+ <=> 3-Oxopalmitoyl-CoA + NADH + H+ (R04737, EC 1.1.1.35). Catalysed by 3-hydroxyacyl-CoA dehydrogenase / enoyl-CoA hydratase / 3-hydroxybutyryl-CoA epimerase: fadJ; 3-hydroxyacyl-CoA dehydrogenase / enoyl-CoA hydratase / 3-hydroxybutyryl-CoA epimerase / enoyl-CoA isomerase: fadB.
(4) 3-Oxopalmitoyl-CoA <=> Tetradecanoyl-CoA + Acetyl-CoA. Tetradecanoyl-CoA + Acetyl-CoA <=> CoA + 3-Oxopalmitoyl-CoA (R03991, EC 2.3.1.16). Catalysed by acetyl-CoA acyltransferase: fadI (K7B04_22410), fadA (K7B04_03785).
(5) Tetradecanoyl-CoA => trans-Tetradec-2-enoyl-CoA. Tetradecanoyl-CoA + FAD <=> trans-Tetradec-2-enoyl-CoA + FADH2 (R03990, EC 1.3.99.-). Catalysed by acyl-CoA dehydrogenase: fadE.
(6) trans-Tetradec-2-enoyl-CoA <=> (S)-3-Hydroxytetradecanoyl-CoA. (S)-3-Hydroxytetradecanoyl-CoA <=> trans-Tetradec-2-enoyl-CoA + H2O (R04740, EC 4.2.1.17). Catalysed by enoyl-CoA hydratase: K7B04_17180; 3-hydroxyacyl-CoA dehydrogenase / enoyl-CoA hydratase / 3-hydroxybutyryl-CoA epimerase: fadJ; 3-hydroxyacyl-CoA dehydrogenase / enoyl-CoA hydratase / 3-hydroxybutyryl-CoA epimerase / enoyl-CoA isomerase: fadB.
(7) (S)-3-Hydroxytetradecanoyl-CoA <=> 3-Oxotetradecanoyl-CoA. (S)-3-Hydroxytetradecanoyl-CoA + NAD+ <=> 3-Oxotetradecanoyl-CoA + NADH (R04739, EC 1.1.1.35). Catalysed by 3-hydroxyacyl-CoA dehydrogenase / enoyl-CoA hydratase / 3-hydroxybutyryl-CoA epimerase: fadJ; 3-hydroxyacyl-CoA dehydrogenase / enoyl-CoA hydratase / 3-hydroxybutyryl-CoA epimerase / enoyl-CoA isomerase: fadB.
(8) 3-Oxotetradecanoyl-CoA <=> Lauroyl-CoA + Acetyl-CoA. Lauroyl-CoA + Acetyl-CoA <=> CoA + 3-Oxotetradecanoyl-CoA (R03858, EC 2.3.1.16). Catalysed by acetyl-CoA acyltransferase: fadI, fadA.
(9) Lauroyl-CoA => 2-trans-Dodecenoyl-CoA. Lauroyl-CoA + FAD <=> 2-trans-Dodecenoyl-CoA + FADH2 (R03857, EC 1.3.99.-). Catalysed by acyl-CoA dehydrogenase: fadE.
(10) 2-trans-Dodecenoyl-CoA <=> (S)-3-Hydroxydodecanoyl-CoA. (S)-3-Hydroxydodecanoyl-CoA <=> 2-trans-Dodecenoyl-CoA + H2O (R04170, EC 4.2.1.17). Catalysed by enoyl-CoA hydratase: K7B04_17180; 3-hydroxyacyl-CoA dehydrogenase / enoyl-CoA hydratase / 3-hydroxybutyryl-CoA epimerase: fadJ; 3-hydroxyacyl-CoA dehydrogenase / enoyl-CoA hydratase / 3-hydroxybutyryl-CoA epimerase / enoyl-CoA isomerase: fadB.
(11) (S)-3-Hydroxydodecanoyl-CoA <=> 3-Oxododecanoyl-CoA. (S)-3-Hydroxydodecanoyl-CoA + NAD+ <=> 3-Oxododecanoyl-CoA + NADH + H+ (R04741, EC 1.1.1.35). Catalysed by 3-hydroxyacyl-CoA dehydrogenase / enoyl-CoA hydratase / 3-hydroxybutyryl-CoA epimerase: fadJ; 3-hydroxyacyl-CoA dehydrogenase / enoyl-CoA hydratase / 3-hydroxybutyryl-CoA epimerase / enoyl-CoA isomerase: fadB.
(12) 3-Oxododecanoyl-CoA <=> Decanoyl-CoA + Acetyl-CoA. Decanoyl-CoA + Acetyl-CoA <=> CoA + 3-Oxododecanoyl-CoA (R04742, EC 2.3.1.16). Catalysed by acetyl-CoA acyltransferase: fadI, fadA.
(13) Decanoyl-CoA => trans-Dec-2-enoyl-CoA. Decanoyl-CoA + FAD <=> trans-Dec-2-enoyl-CoA + FADH2 (R04754, EC 1.3.99.-). Catalysed by acyl-CoA dehydrogenase: fadE.
(14) trans-Dec-2-enoyl-CoA <=> (S)-Hydroxydecanoyl-CoA. (S)-Hydroxydecanoyl-CoA <=> trans-Dec-2-enoyl-CoA + H2O (R04744, EC 4.2.1.17). Catalysed by enoyl-CoA hydratase: K7B04_17180; 3-hydroxyacyl-CoA dehydrogenase / enoyl-CoA hydratase / 3-hydroxybutyryl-CoA epimerase: fadJ; 3-hydroxyacyl-CoA dehydrogenase / enoyl-CoA hydratase / 3-hydroxybutyryl-CoA epimerase / enoyl-CoA isomerase: fadB.
(15) (S)-Hydroxydecanoyl-CoA <=> 3-Oxodecanoyl-CoA. Reaction R04743. No gene is listed for this step.
(16) 3-Oxodecanoyl-CoA <=> Octanoyl-CoA + Acetyl-CoA. Octanoyl-CoA + Acetyl-CoA <=> CoA + 3-Oxodecanoyl-CoA (R03778, EC 2.3.1.16). Catalysed by acetyl-CoA acyltransferase: fadI, fadA.
(17) Octanoyl-CoA => trans-Oct-2-enoyl-CoA. Octanoyl-CoA + FAD <=> trans-Oct-2-enoyl-CoA + FADH2 (R03777, EC 1.3.99.-). Catalysed by acyl-CoA dehydrogenase: fadE.
(18) trans-Oct-2-enoyl-CoA <=> (S)-3-Hydroxyoctanoyl-CoA. (S)-3-Hydroxyoctanoyl-CoA <=> trans-Oct-2-enoyl-CoA + H2O (R04746, EC 4.2.1.17). Catalysed by enoyl-CoA hydratase: K7B04_17180; 3-hydroxyacyl-CoA dehydrogenase / enoyl-CoA hydratase / 3-hydroxybutyryl-CoA epimerase: fadJ; 3-hydroxyacyl-CoA dehydrogenase / enoyl-CoA hydratase / 3-hydroxybutyryl-CoA epimerase / enoyl-CoA isomerase: fadB.
(19) (S)-3-Hydroxyoctanoyl-CoA <=> 3-Oxooctanoyl-CoA. (S)-3-Hydroxyoctanoyl-CoA + NAD+ <=> 3-Oxooctanoyl-CoA + NADH + H+ (R04745, EC 1.1.1.35). Catalysed by 3-hydroxyacyl-CoA dehydrogenase / enoyl-CoA hydratase / 3-hydroxybutyryl-CoA epimerase: fadJ; 3-hydroxyacyl-CoA dehydrogenase / enoyl-CoA hydratase / 3-hydroxybutyryl-CoA epimerase / enoyl-CoA isomerase: fadB.
(20) 3-Oxooctanoyl-CoA <=> Hexanoyl-CoA + Acetyl-CoA. Hexanoyl-CoA + Acetyl-CoA <=> CoA + 3-Oxooctanoyl-CoA (R04747, EC 2.3.1.16). Catalysed by acetyl-CoA acyltransferase: fadI, fadA.
(21) Hexanoyl-CoA => trans-Hex-2-enoyl-CoA. Hexanoyl-CoA + FAD <=> trans-Hex-2-enoyl-CoA + FADH2 (R04751, EC 1.3.99.-). Catalysed by acyl-CoA dehydrogenase: fadE.
(22) trans-Hex-2-enoyl-CoA <=> (S)-Hydroxyhexanoyl-CoA. (S)-Hydroxyhexanoyl-CoA <=> trans-Hex-2-enoyl-CoA + H2O (R04749, EC 4.2.1.17). Catalysed by enoyl-CoA hydratase: K7B04_17180; 3-hydroxyacyl-CoA dehydrogenase / enoyl-CoA hydratase / 3-hydroxybutyryl-CoA epimerase: fadJ; 3-hydroxyacyl-CoA dehydrogenase / enoyl-CoA hydratase / 3-hydroxybutyryl-CoA epimerase / enoyl-CoA isomerase: fadB.
(23) (S)-Hydroxyhexanoyl-CoA <=> 3-Oxohexanoyl-CoA. (S)-Hydroxyhexanoyl-CoA + NAD+ <=> 3-Oxohexanoyl-CoA + NADH + H+ (R04748, EC 1.1.1.35). Catalysed by 3-hydroxyacyl-CoA dehydrogenase / enoyl-CoA hydratase / 3-hydroxybutyryl-CoA epimerase: fadJ; 3-hydroxyacyl-CoA dehydrogenase / enoyl-CoA hydratase / 3-hydroxybutyryl-CoA epimerase / enoyl-CoA isomerase: fadB.
(24) 3-Oxohexanoyl-CoA <=> Butanoyl-CoA + Acetyl-CoA. Acetyl-CoA + Butanoyl-CoA <=> CoA + 3-Oxohexanoyl-CoA (R01177, EC 2.3.1.16, 2.3.1.9). Catalysed by acetyl-CoA C-acetyltransferase: K7B04_09505; acetyl-CoA acyltransferase: fadI, fadA.
(25) Butanoyl-CoA => Crotonoyl-CoA. Butanoyl-CoA + FAD <=> FADH2 + Crotonoyl-CoA (R01175, EC 1.3.99.-). Catalysed by acyl-CoA dehydrogenase: fadE.
(26) Crotonoyl-CoA <=> (S)-3-Hydroxybutanoyl-CoA. (S)-3-Hydroxybutanoyl-CoA <=> Crotonoyl-CoA + H2O (R03026, EC 4.2.1.17). Catalysed by enoyl-CoA hydratase: K7B04_17180; 3-hydroxyacyl-CoA dehydrogenase / enoyl-CoA hydratase / 3-hydroxybutyryl-CoA epimerase: fadJ; 3-hydroxyacyl-CoA dehydrogenase / enoyl-CoA hydratase / 3-hydroxybutyryl-CoA epimerase / enoyl-CoA isomerase: fadB.
(27) (S)-3-Hydroxybutanoyl-CoA <=> Acetoacetyl-CoA. (S)-3-Hydroxybutanoyl-CoA + NAD+ <=> Acetoacetyl-CoA + NADH + H+ (R01975, EC 1.1.1.35). Catalysed by 3-hydroxyacyl-CoA dehydrogenase / enoyl-CoA hydratase / 3-hydroxybutyryl-CoA epimerase: fadJ; 3-hydroxyacyl-CoA dehydrogenase / enoyl-CoA hydratase / 3-hydroxybutyryl-CoA epimerase / enoyl-CoA isomerase: fadB.
(28) Acetoacetyl-CoA <=> Acetyl-CoA. 2 Acetyl-CoA <=> CoA + Acetoacetyl-CoA (R00238, EC 2.3.1.16, 2.3.1.9). Catalysed by acetyl-CoA C-acetyltransferase: K7B04_09505; acetyl-CoA acyltransferase: fadI, fadA.

[Further reactions]
- Hexadecanoic acid <=> Palmitoyl-CoA. ATP + Hexadecanoic acid + CoA <=> AMP + Palmitoyl-CoA + Diphosphate (R01280, EC 6.2.1.3). Catalysed by long-chain-fatty-acid---CoA ligase: fadD (K7B04_19345).
- (S)-3-Hydroxybutanoyl-CoA <=> (R)-3-Hydroxybutanoyl-CoA (R03276, EC 5.1.2.3). Catalysed by 3-hydroxyacyl-CoA dehydrogenase / enoyl-CoA hydratase / 3-hydroxybutyryl-CoA epimerase: fadJ; 3-hydroxyacyl-CoA dehydrogenase / enoyl-CoA hydratase / 3-hydroxybutyryl-CoA epimerase / enoyl-CoA isomerase: fadB.
- Acyl-carrier protein + Long-chain fatty acid <=> Long-chain acyl-[acyl-carrier protein]. ATP + Long-chain fatty acid + Acyl-carrier protein <=> AMP + Diphosphate + Long-chain acyl-[acyl-carrier protein] (R01406, EC 6.2.1.20). Catalysed by acyl-[acyl-carrier-protein]-phospholipid O-acyltransferase / long-chain-fatty-acid--[acyl-carrier-protein] ligase: aas (K7B04_09615).
- cis,cis-3,6-Dodecadienoyl-CoA <=> trans,cis-Lauro-2,6-dienoyl-CoA (R04756, EC 5.3.3.8). Catalysed by 3-hydroxyacyl-CoA dehydrogenase / enoyl-CoA hydratase / 3-hydroxybutyryl-CoA epimerase / enoyl-CoA isomerase: fadB.
- Primary alcohol <=> Aldehyde. Primary alcohol + NAD+ <=> Aldehyde + NADH + H+ (R00623, EC 1.1.1.1). Catalysed by alcohol dehydrogenase: fucO (K7B04_04795); S-(hydroxymethyl)glutathione dehydrogenase / alcohol dehydrogenase: K7B04_18085; acetaldehyde dehydrogenase / alcohol dehydrogenase: adhE (K7B04_18460); alcohol dehydrogenase, propanol-preferring: adhP (K7B04_17365); alcohol dehydrogenase: yiaY (K7B04_06260).
- Oxidized rubredoxin => Reduced rubredoxin. 2 Reduced rubredoxin + NAD+ + H+ <=> 2 Oxidized rubredoxin + NADH (R02000, EC 1.18.1.3). Catalysed by 3-phenylpropionate/trans-cinnamate dioxygenase ferredoxin reductase component: K7B04_23380.

[Compounds on the reference map, across all species]
CoA; Acetyl-CoA; Aldehyde; Butanoyl-CoA; Palmitoyl-CoA; Fatty acid; Primary alcohol; Acyl-carrier protein; Hexadecanoic acid; Acetoacetyl-CoA; Reduced rubredoxin; Oxidized rubredoxin; Glutarate; Hexadecanal; Glutaryl-CoA; Long-chain fatty acid; 1-Hexadecanol; Crotonoyl-CoA; (S)-3-Hydroxybutanoyl-CoA; Alkane; Lauroyl-CoA; Octanoyl-CoA; Tetradecanoyl-CoA; L-Palmitoylcarnitine; 2-trans-Dodecenoyl-CoA; omega-Hydroxy fatty acid; (R)-3-Hydroxybutanoyl-CoA; alpha-Hydroxy fatty acid; (S)-3-Hydroxyhexadecanoyl-CoA; 3-Oxopalmitoyl-CoA; (S)-3-Hydroxytetradecanoyl-CoA; 3-Oxotetradecanoyl-CoA; (S)-3-Hydroxydodecanoyl-CoA; 3-Oxododecanoyl-CoA; (S)-Hydroxydecanoyl-CoA; 3-Oxodecanoyl-CoA; (S)-3-Hydroxyoctanoyl-CoA; 3-Oxooctanoyl-CoA; (S)-Hydroxyhexanoyl-CoA; 3-Oxohexanoyl-CoA; Hexanoyl-CoA; trans-Hex-2-enoyl-CoA; trans-Hexadec-2-enoyl-CoA; trans-Tetradec-2-enoyl-CoA; Decanoyl-CoA; trans-Dec-2-enoyl-CoA; trans-Oct-2-enoyl-CoA; trans,cis-Lauro-2,6-dienoyl-CoA; cis,cis-3,6-Dodecadienoyl-CoA; Long-chain acyl-[acyl-carrier protein]

[Modules complete in this genome]
- beta-Oxidation, acyl-CoA synthesis (M00086)
- beta-Oxidation (M00087)

[Related pathways]
- Citrate cycle (TCA cycle); Fatty acid biosynthesis; Glycerolipid metabolism; Glyoxylate and dicarboxylate metabolism; Butanoate metabolism
